Organism: Segatella copri. Proteins placed by automatic annotation (unreviewed entries).

Sub-pathway: 2-amino-4-hydroxy-6-hydroxymethyl-7,8-dihydropteridine diphosphate from 7,8-dihydroneopterin triphosphate
Step 3 of 4: dihydroneopterin aldolase (EC 4.1.2.25). Genes: folB (F7D20_12820, A0A6A7WEB0)
  7,8-dihydroneopterin = 6-hydroxymethyl-7,8-dihydropterin + glycolaldehyde [RHEA:10540]

Not placed at a step:
Other members. Genes: F7D20_00965 (A0A6A7W7W8), folK (F7D20_05175, A0A6A7WAI6), F7D20_10215 (A0A6A7WCX4)

Pathway: tetrahydrofolate biosynthesis (cofactor biosynthesis) in Segatella copri.
